Urea degradation in Kocuria palustris PEL

Class: Nitrogen metabolism. Proteins placed by automatic annotation (unreviewed entries).

Sub-pathway: CO(2) and NH(3) from urea (urease route)
Step 1 of 1: urease (EC 3.5.1.5). Genes: ureA (C884_00731, M2WCQ5), ureB (C884_00732, M2XTW3), ureC (C884_00733, M2YC90)
  urea + 2 H2O + H(+) = hydrogencarbonate + 2 NH4(+) [RHEA:20557]
